Arginine and proline metabolism - Dreissena polymorpha (zebra mussel)
KEGG pathway dpol00330
Organism: Dreissena polymorpha (zebra mussel) (Eukaryotes > Animals > other Protostomes > Mollusks)
Genes are placed on KEGG's reference pathway by orthology. The organism may not use every step.
Class: Metabolism > Amino acid metabolism

## Proline metabolism (module M00972, complete in this genome)
1. L-Ornithine <=> L-Glutamate 5-semialdehyde. L-Ornithine + 2-Oxoglutarate <=> L-Glutamate 5-semialdehyde + L-Glutamate (R00667, EC 2.6.1.13). Catalysed by ornithine--oxo-acid transaminase: 127856879.
2. L-Glutamate 5-semialdehyde <=> (S)-1-Pyrroline-5-carboxylate. L-Glutamate 5-semialdehyde <=> (S)-1-Pyrroline-5-carboxylate + H2O (R03314). Non-enzymatic.
3. (S)-1-Pyrroline-5-carboxylate <=> L-Proline. L-Proline + NAD+ <=> (S)-1-Pyrroline-5-carboxylate + NADH + H+ (R01248, EC 1.5.1.2). Catalysed by pyrroline-5-carboxylate reductase: 127847870, 127848271. Alternatively: L-Proline + NADP+ <=> (S)-1-Pyrroline-5-carboxylate + NADPH + H+ (R01251, EC 1.5.1.2). Catalysed by pyrroline-5-carboxylate reductase: 127847870, 127848271.
4. L-Proline => (S)-1-Pyrroline-5-carboxylate. L-Proline + Quinone <=> (S)-1-Pyrroline-5-carboxylate + Hydroquinone (R01253, EC 1.5.5.2). Catalysed by proline dehydrogenase: 127846470.

## Proline biosynthesis, glutamate => proline (module M00015, complete in this genome)
1. L-Glutamate => L-Glutamyl 5-phosphate. ATP + L-Glutamate <=> ADP + L-Glutamyl 5-phosphate (R00239, EC 2.7.2.11). Catalysed by delta-1-pyrroline-5-carboxylate synthetase: 127841463.
2. L-Glutamyl 5-phosphate => L-Glutamate 5-semialdehyde. L-Glutamate 5-semialdehyde + Orthophosphate + NADP+ <=> L-Glutamyl 5-phosphate + NADPH + H+ (R03313, EC 1.2.1.41). Catalysed by delta-1-pyrroline-5-carboxylate synthetase: 127841463.
3. L-Glutamate 5-semialdehyde <=> (S)-1-Pyrroline-5-carboxylate. L-Glutamate 5-semialdehyde <=> (S)-1-Pyrroline-5-carboxylate + H2O (R03314). Non-enzymatic.
4. (S)-1-Pyrroline-5-carboxylate <=> L-Proline. Reaction R01251 (127847870, 127848271), as in step 3 of module M00972.

## Polyamine biosynthesis, arginine => ornithine => putrescine (module M00134, complete in this genome)
1. L-Arginine => L-Ornithine. L-Arginine + H2O <=> L-Ornithine + Urea (R00551, EC 3.5.3.1). Catalysed by arginase: 127870765, 127873480, 127875459, 127875461.
2. L-Ornithine => Putrescine. L-Ornithine <=> Putrescine + CO2 (R00670, EC 4.1.1.17). Catalysed by ornithine decarboxylase: 127873714, 127873715, 127858673, 127859793, 127862257.

## GABA biosynthesis, eukaryotes, putrescine => GABA (module M00135, complete in this genome)
1. Putrescine => N-Acetylputrescine. Reaction R01156. No gene is listed for this step.
2. N-Acetylputrescine => N4-Acetylaminobutanal. N-Acetylputrescine + H2O + Oxygen <=> N4-Acetylaminobutanal + Ammonia + Hydrogen peroxide (R04025, EC 1.4.3.4). Catalysed by monoamine oxidase: 127868780, 127868781, 127836326.
3. N4-Acetylaminobutanal => 4-Acetamidobutanoate. N4-Acetylaminobutanal + NAD+ + H2O <=> 4-Acetamidobutanoate + NADH + H+ (R05050, EC 1.2.1.3). Catalysed by aldehyde dehydrogenase (NAD+): 127845412, 127853030, 127853031, 127833728, 127877051; aldehyde dehydrogenase family 9 member A1: 127877684; aldehyde dehydrogenase family 7 member A1: 127880145.
4. 4-Acetamidobutanoate => 4-Aminobutanoate. Reaction R01987. No gene is listed for this step.

## Polyamine biosynthesis, arginine => agmatine => putrescine => spermidine (module M00133, partly present)
1. L-Arginine => Agmatine. Reaction R00566. No gene is listed for this step.
2. Agmatine => Putrescine. Reaction R01157. No gene is listed for this step.
3. New starting compound: S-Adenosyl-L-methionine => S-Adenosylmethioninamine. S-Adenosyl-L-methionine + H+ <=> S-Adenosylmethioninamine + CO2 (R00178, EC 4.1.1.50). Catalysed by S-adenosylmethionine decarboxylase: 127852409, 127853789.
4. S-Adenosylmethioninamine + Putrescine => Spermidine. S-Adenosylmethioninamine + Putrescine <=> 5'-Methylthioadenosine + Spermidine (R01920, EC 2.5.1.16). Catalysed by spermidine synthase: 127838515, 127842112, 127842904.

## Further reactions
L-Glutamate 5-semialdehyde => L-Glutamate. L-Glutamate 5-semialdehyde + NADP+ + H2O <=> L-Glutamate + NADPH + H+ (R13148, EC 1.2.1.88). Catalysed by 1-pyrroline-5-carboxylate dehydrogenase: 127863806, 127882365.
L-Arginine => L-Arginine phosphate. ATP + L-Arginine <=> ADP + L-Arginine phosphate (R00554, EC 2.7.3.3). Catalysed by arginine kinase: 127853695, 127872856.
L-Arginine => N(omega)-Hydroxyarginine. L-Arginine + Oxygen + NADPH + H+ <=> N(omega)-Hydroxyarginine + NADP+ + H2O (R00558, EC 1.14.13.39). Catalysed by nitric-oxide synthase, brain: 127856546.
N(omega)-Hydroxyarginine => Nitric oxide. NADPH + 2 N(omega)-Hydroxyarginine + 2 Oxygen + H+ <=> NADP+ + 2 Nitric oxide + 2 L-Citrulline + 2 H2O (R00111, EC 1.14.13.39). Catalysed by nitric-oxide synthase, brain: 127856546.
4-Guanidinobutanamide => 4-Guanidinobutanoate. 4-Guanidinobutanamide + H2O <=> 4-Guanidinobutanoate + Ammonia (R03180, EC 3.5.1.4). Catalysed by amidase: 127831151, 127842265.
4-Guanidinobutanoate <=> 4-Aminobutanoate. 4-Guanidinobutanoate + H2O <=> 4-Aminobutanoate + Urea (R01990, EC 3.5.3.7). Catalysed by taurocyamine/4-guanidinobutanoate/3-guanidinopropanoate hydrolase: 127834438, 127834590.
4-Aminobutanoate <=> Homocarnosine. ATP + L-Histidine + 4-Aminobutanoate <=> ADP + Orthophosphate + Homocarnosine (R01991, EC 6.3.2.11). Catalysed by carnosine synthase: 127846254, 127847009, 127847010, 127847019, 127848476, 127831335, 127831459, 127835619, 127835874, 127835878, 127840179, 127842007.
4-Aminobutanoate => Homocarnosine. Homocarnosine + H2O <=> 4-Aminobutanoate + L-Histidine (R01992, EC 3.4.13.18). Catalysed by cytosolic nonspecific dipeptidase: 127870035.
L-Arginine <=> Octopine. Octopine + NAD+ + H2O <=> L-Arginine + Pyruvate + NADH + H+ (R00562, EC 1.5.1.11). Catalysed by D-octopine dehydrogenase: 127862474, 127862524.
Putrescine => 4-Aminobutyraldehyde. Putrescine + Oxygen + H2O <=> 4-Aminobutyraldehyde + Ammonia + Hydrogen peroxide (R01151, EC 1.4.3.22). Catalysed by diamine oxidase: 127871114, 127833438, 127874330, 127834717, 127860907, 127878945, 127862483, 127862519, 127862527, 127880334, 127880335, 127880336.
4-Aminobutyraldehyde => 4-Aminobutanoate. 4-Aminobutyraldehyde + NADP+ + H2O <=> 4-Aminobutanoate + NADPH + H+ (R01986, EC 1.2.1.3). Catalysed by aldehyde dehydrogenase (NAD+): 127845412, 127853030, 127853031, 127833728, 127877051; aldehyde dehydrogenase family 9 member A1: 127877684; aldehyde dehydrogenase family 7 member A1: 127880145.
4-Aminobutyraldehyde => 4-Aminobutanoate. 4-Aminobutyraldehyde + NAD+ + H2O <=> 4-Aminobutanoate + NADH + H+ (R02549, EC 1.2.1.3). Catalysed by aldehyde dehydrogenase (NAD+): 127845412, 127853030, 127853031, 127833728, 127877051; aldehyde dehydrogenase family 9 member A1: 127877684; aldehyde dehydrogenase family 7 member A1: 127880145.
Putrescine => N-Acetylputrescine. Acetyl-CoA + Putrescine <=> CoA + N-Acetylputrescine (R01154, EC 2.3.1.57). Catalysed by diamine N-acetyltransferase: 127871432.
Spermidine => 4-Aminobutyraldehyde. Spermidine + Oxygen + H2O <=> 1,3-Diaminopropane + 4-Aminobutyraldehyde + Hydrogen peroxide (R01914, EC 1.5.3.14). Catalysed by polyamine oxidase: 127878105.
Spermine => Spermidine. Spermine + Oxygen + H2O <=> Spermidine + 3-Aminopropanal + Hydrogen peroxide (R09076, EC 1.5.3.16, 1.5.3.17). Catalysed by polyamine oxidase: 127878105; polyamine oxidase: 127874557.
Spermidine => Putrescine. Spermidine + Oxygen + H2O <=> Putrescine + 3-Aminopropanal + Hydrogen peroxide (R09077, EC 1.5.3.17). Catalysed by polyamine oxidase: 127874557.
L-Glutamate 5-semialdehyde => L-Glutamate. L-Glutamate 5-semialdehyde + NAD+ + H2O <=> L-Glutamate + NADH + H+ (R00245, EC 1.2.1.88). Catalysed by 1-pyrroline-5-carboxylate dehydrogenase: 127863806, 127882365.
(S)-1-Pyrroline-5-carboxylate => L-Glutamate. (S)-1-Pyrroline-5-carboxylate + NAD+ + 2 H2O <=> L-Glutamate + NADH + H+ (R00707, EC 1.2.1.88). Catalysed by 1-pyrroline-5-carboxylate dehydrogenase: 127863806, 127882365.
L-Proline => Hydroxyproline. L-Proline + 2-Oxoglutarate + Oxygen <=> Hydroxyproline + Succinate + CO2 (R01252, EC 1.14.11.2). Catalysed by prolyl 4-hydroxylase: 127866283, 127871420.
Hydroxyproline => L-1-Pyrroline-3-hydroxy-5-carboxylate. Hydroxyproline + Quinone <=> L-1-Pyrroline-3-hydroxy-5-carboxylate + Hydroquinone (R03295, EC 1.5.5.3). Catalysed by hydroxyproline dehydrogenase: 127877427.
L-1-Pyrroline-3-hydroxy-5-carboxylate => Hydroxyproline. Hydroxyproline + NAD+ <=> L-1-Pyrroline-3-hydroxy-5-carboxylate + NADH + H+ (R03291, EC 1.5.1.2). Catalysed by pyrroline-5-carboxylate reductase: 127847870, 127848271.
L-1-Pyrroline-3-hydroxy-5-carboxylate => Hydroxyproline. Hydroxyproline + NADP+ <=> L-1-Pyrroline-3-hydroxy-5-carboxylate + NADPH + H+ (R03293, EC 1.5.1.2). Catalysed by pyrroline-5-carboxylate reductase: 127847870, 127848271.
L-4-Hydroxyglutamate semialdehyde => L-erythro-4-Hydroxyglutamate. L-erythro-4-Hydroxyglutamate + NADH + H+ <=> L-4-Hydroxyglutamate semialdehyde + NAD+ + H2O (R05051, EC 1.2.1.88). Catalysed by 1-pyrroline-5-carboxylate dehydrogenase: 127863806, 127882365.
L-erythro-4-Hydroxyglutamate => (4R)-4-Hydroxy-2-oxoglutarate. L-erythro-4-Hydroxyglutamate + 2-Oxoglutarate <=> (4R)-4-Hydroxy-2-oxoglutarate + L-Glutamate (R05052, EC 2.6.1.1). Catalysed by aspartate aminotransferase, cytoplasmic: 127841788, 127841790; aspartate aminotransferase, mitochondrial: 127845159.
(4R)-4-Hydroxy-2-oxoglutarate => Glyoxylate + Pyruvate. (4R)-4-Hydroxy-2-oxoglutarate <=> Pyruvate + Glyoxylate (R00471, EC 4.1.3.16). Catalysed by 4-hydroxy-2-oxoglutarate aldolase: 127842163.
L-1-Pyrroline-3-hydroxy-5-carboxylate => L-erythro-4-Hydroxyglutamate. L-1-Pyrroline-3-hydroxy-5-carboxylate + NAD+ + 2 H2O <=> L-erythro-4-Hydroxyglutamate + NADH + H+ (R04444, EC 1.2.1.88). Catalysed by 1-pyrroline-5-carboxylate dehydrogenase: 127863806, 127882365.
L-1-Pyrroline-3-hydroxy-5-carboxylate => L-erythro-4-Hydroxyglutamate. L-1-Pyrroline-3-hydroxy-5-carboxylate + NADP+ + 2 H2O <=> L-erythro-4-Hydroxyglutamate + NADPH + H+ (R04445, EC 1.2.1.88). Catalysed by 1-pyrroline-5-carboxylate dehydrogenase: 127863806, 127882365.
Peptide => L-Proline. Peptide + H2O <=> L-Proline + Peptide (R00135, EC 3.4.11.5). Catalysed by proline iminopeptidase: 127855430; cytosol aminopeptidase: 127840917.
trans-3-Hydroxy-L-proline => 1-Pyrroline-2-carboxylate. trans-3-Hydroxy-L-proline <=> 1-Pyrroline-2-carboxylate + H2O (R04374, EC 4.2.1.77). Catalysed by trans-L-3-hydroxyproline dehydratase: 127875471.

## Modules complete in this genome
Polyamine biosynthesis, arginine => ornithine => putrescine (M00134)
GABA biosynthesis, eukaryotes, putrescine => GABA (M00135)
Proline biosynthesis, glutamate => proline (M00015)
Proline degradation, proline => glutamate (M00970)
Proline metabolism (M00972)
